Fatty acid biosynthesis in Salinicoccus hispanicus

Class: Lipid metabolism. Proteins placed by automatic annotation (unreviewed entries).

Member: beta-ketoacyl-[acyl-carrier-protein] synthase III (EC 2.3.1.180); branched-chain beta-ketoacyl-[acyl-carrier-protein] synthase (EC 2.3.1.300). Genes: fabH (GQ671_06255, A0A6N8TY24)
  malonyl-[ACP] + acetyl-CoA + H(+) = 3-oxobutanoyl-[ACP] + CO2 + CoA [RHEA:12080]
  2-methylpropanoyl-CoA + malonyl-[ACP] + H(+) = 4-methyl-3-oxopentanoyl-[ACP] + CO2 + CoA [RHEA:42268]
  3-methylbutanoyl-CoA + malonyl-[ACP] + H(+) = 5-methyl-3-oxohexanoyl-[ACP] + CO2 + CoA [RHEA:42272]
  (2S)-2-methylbutanoyl-CoA + malonyl-[ACP] + H(+) = (4S)-4-methyl-3-oxohexanoyl-[ACP] + CO2 + CoA [RHEA:42276]
Member: 3-oxoacyl-[acyl-carrier-protein] reductase (EC 1.1.1.100). Genes: fabG (GQ671_00890, A0A6N8TVC2)
  a (3R)-hydroxyacyl-[ACP] + NADP(+) = a 3-oxoacyl-[ACP] + NADPH + H(+) [RHEA:17397]
Member: beta-ketoacyl-[acyl-carrier-protein] synthase I (EC 2.3.1.41); beta-ketoacyl-[acyl-carrier-protein] synthase II (EC 2.3.1.179). Genes: fabF (GQ671_06260, A0A6N8U5J1)
  a fatty acyl-[ACP] + malonyl-[ACP] + H(+) = a 3-oxoacyl-[ACP] + holo-[ACP] + CO2 [RHEA:22836]
  (9Z)-hexadecenoyl-[ACP] + malonyl-[ACP] + H(+) = 3-oxo-(11Z)-octadecenoyl-[ACP] + holo-[ACP] + CO2 [RHEA:55040]
Member: [acyl-carrier-protein] S-malonyltransferase (EC 2.3.1.39). Genes: fabD (GQ671_00885, A0A6N8TVW1)
  holo-[ACP] + malonyl-CoA = malonyl-[ACP] + CoA [RHEA:41792]
Other members. Genes: accB (GQ671_02725, A0A6N8TYV8), acpP (GQ671_00895, A0A6N8U0K9)
